A KEGG organism pathway
Organism: Hyphobacterium sp. CCMP332 (Prokaryotes > Bacteria > Alphaproteobacteria > Hyphobacterium)
Genes are placed on KEGG's reference pathway by orthology. The organism may not use every step.

Reactions
- Digalactosylceramide => Galactosylceramide. Digalactosylceramide + H2O <=> Galactosylceramide + D-Galactose (R04019, EC 3.2.1.22). Catalysed by alpha-galactosidase: HXX25_10320.
- alpha-D-Galactosyl-(1->4)-beta-D-galactosyl-(1->4)-beta-D-glucosyl-(1<->1)-ceramide => Lactosylceramide. alpha-D-Galactosyl-(1->4)-beta-D-galactosyl-(1->4)-beta-D-glucosyl-(1<->1)-ceramide + H2O <=> D-Galactose + Lactosylceramide (R03618, EC 3.2.1.22). Catalysed by alpha-galactosidase: HXX25_10320.

Name of this pathway: Sphingolipid metabolism - Hyphobacterium sp. CCMP332
KEGG pathway hyt00600
Class: Metabolism > Lipid metabolism
